Tricarboxylic acid cycle in Chryseobacterium pennipullorum

Class: Carbohydrate metabolism. Proteins placed by automatic annotation (unreviewed entries).

Sub-pathway: (S)-malate from fumarate
Step 1 of 1: fumarate hydratase (EC 4.2.1.2). Genes: fumC (DRF67_07625, A0A3D9B3I2)
  (S)-malate = fumarate + H2O [RHEA:12460]

Sub-pathway: oxaloacetate from (S)-malate (quinone route)
Step 1 of 1: malate dehydrogenase (quinone) (EC 1.1.5.4). Genes: mqo (DRF67_06615, A0A3D9B5J6)
  (S)-malate + a quinone = a quinol + oxaloacetate [RHEA:46012]

Sub-pathway: isocitrate from oxaloacetate
Step 1 of 2: citrate synthase (unknown stereospecificity) (EC 2.3.3.16); citrate (Si)-synthase (EC 2.3.3.1). Genes: gltA (DRF67_06105, A0A3D9B7J9)
  oxaloacetate + acetyl-CoA + H2O = citrate + CoA + H(+) [RHEA:16845]
Step 2 of 2: aconitate hydratase (EC 4.2.1.3). Genes: DRF67_08015 (A0A3D9B4U5)
  citrate = D-threo-isocitrate [RHEA:10336]

Sub-pathway: succinate from succinyl-CoA (ligase route)
Step 1 of 1: succinate--CoA ligase (ADP-forming) (EC 6.2.1.5); succinate--CoA ligase (GDP-forming) (EC 6.2.1.4). Genes: sucC (DRF67_08970, A0A3D9B367), sucD (DRF67_03680, A0A3D9B894)
  succinate + ATP + CoA = succinyl-CoA + ADP + phosphate [RHEA:17661]
  GTP + succinate + CoA = succinyl-CoA + GDP + phosphate [RHEA:22120]
